One subsystem of AGORA2 Eggerthella lenta 28B, a genome-scale metabolic model of Eggerthella lenta 28B, version 2.01: 6 reactions.

reaction | equation | compartment | EC | gene rule | PMID
CODH/Acetyl-CoA synthase (Wood-Ljundahl) | Carbon dioxide + Coenzyme A + Reduced ferredoxin + Methylcorrinoid iron sulfur protein -> Acetyl-CoA + Corrinoid Iron sulfur protein + Oxidized ferredoxin + Water + proton | cytosol | 2.3.1.169 | - | -
Methyltetrahydrofolate:corrinoid/iron-sulfur protein methyltransferase (MeTr) | 5-Methyltetrahydrofolate + Corrinoid Iron sulfur protein <-> Methylcorrinoid iron sulfur protein + 5,6,7,8-Tetrahydrofolate | cytosol | 2.1.1.258 | - | -
Formate Dehydrogenase(Ferredoxin dependent) | Carbon dioxide + Reduced ferredoxin <-> Oxidized ferredoxin + Formate + proton | cytosol | - | - | -
Ferredoxin NADPH linked hydrogenase | Reduced ferredoxin + proton + Nicotinamide adenine dinucleotide phosphate - reduced <-> Oxidized ferredoxin + 2 Hydrogen + Nicotinamide adenine dinucleotide phosphate | cytosol | - | - | -
Ferredoxin NADH linked hydrogenase | Reduced ferredoxin + proton + Nicotinamide adenine dinucleotide - reduced <-> Oxidized ferredoxin + 2 Hydrogen + Nicotinamide adenine dinucleotide | cytosol | - | - | -
5,10-methylenetetrahydrofolate reductase (Ferredoxin) Electron bifurcating | Oxidized ferredoxin + 3 proton + 5,10-Methylenetetrahydrofolate + 2 Nicotinamide adenine dinucleotide - reduced <-> 5-Methyltetrahydrofolate + Reduced ferredoxin + 2 Nicotinamide adenine dinucleotide | cytosol | 1.5.7.1 | - | -

Subsystem: Wood-Ljungdahl Pathway